Pathway: Pyrimidine metabolism - Rattus norvegicus (rat)
KEGG pathway rno00240
Organism: Rattus norvegicus (rat) (Eukaryotes > Animals > Mammals > Rodents)
Derived from the reference map by orthology, which does not show that the pathway is active here.
Class: Metabolism > Nucleotide metabolism

[Pyrimidine degradation, uracil => beta-alanine, thymine => 3-aminoisobutanoate (module M00046, complete in this genome)]
Step 1: Uracil <=> 5,6-Dihydrouracil. 5,6-Dihydrouracil + NADP+ <=> Uracil + NADPH + H+ (R00978, EC 1.3.1.2). Catalysed by dihydropyrimidine dehydrogenase (NADP+): Dpyd (81656).
Step 2: 5,6-Dihydrouracil <=> 3-Ureidopropionate. 5,6-Dihydrouracil + H2O <=> 3-Ureidopropionate (R02269, EC 3.5.2.2). Catalysed by dihydropyrimidinase: Dpys (65135).
Step 3: 3-Ureidopropionate => beta-Alanine. 3-Ureidopropionate + H2O <=> beta-Alanine + CO2 + Ammonia (R00905, EC 3.5.1.6). Catalysed by beta-ureidopropionase: Upb1 (116593).
Step 4: New starting compound: Thymine <=> (R)-5,6-Dihydrothymine. (R)-5,6-Dihydrothymine + NADP+ <=> Thymine + NADPH + H+ (R01415, EC 1.3.1.2). Catalysed by dihydropyrimidine dehydrogenase (NADP+): Dpyd.
Step 5: (R)-5,6-Dihydrothymine <=> (R)-3-Ureidoisobutyrate. (R)-5,6-Dihydrothymine + H2O <=> (R)-3-Ureidoisobutyrate (R03055, EC 3.5.2.2). Catalysed by dihydropyrimidinase: Dpys.
Step 6: (R)-3-Ureidoisobutyrate => (R)-3-Amino-2-methylpropanoate. (R)-3-Ureidoisobutyrate + H2O <=> (R)-3-Amino-2-methylpropanoate + CO2 + Ammonia (R04666, EC 3.5.1.6). Catalysed by beta-ureidopropionase: Upb1.

[Pyrimidine deoxyribonucleotide biosynthesis, UDP => dTTP (module M00938, complete in this genome)]
Step 1: UDP => dUDP. dUDP + Thioredoxin disulfide + H2O <=> Thioredoxin + UDP (R02018, EC 1.17.4.1). Catalysed by ribonucleoside-diphosphate reductase subunit M1: Rrm1 (685579); ribonucleoside-diphosphate reductase subunit M2: Rrm2b (299976), Rrm2 (362720).
Step 2: dUDP <=> dUTP. ATP + dUDP <=> ADP + dUTP (R02331, EC 2.7.4.6). Catalysed by nucleoside-diphosphate kinase: Nme2 (83782), Nme3 (85269), Nme7 (171566), Nme1 (191575), Nme6 (58964), Nme4 (685679); adenylate/nucleoside-diphosphate kinase: Ak9 (294521).
Step 3: dUTP => dUMP. dUTP + H2O <=> dUMP + Diphosphate (R02100, EC 3.6.1.23). Catalysed by dUTP diphosphatase: Dut (497778).
Step 4: dUMP => dTMP. dUMP + 5,10-Methylenetetrahydrofolate <=> Dihydrofolate + dTMP (R02101, EC 2.1.1.45). Catalysed by thymidylate synthase: Tyms (29261).
Step 5: dTMP => dTDP. ATP + dTMP <=> ADP + dTDP (R02094, EC 2.7.4.9). Catalysed by dTMP kinase: Dtymk (301622).
Step 6: dTDP <=> dTTP. ATP + dTDP <=> ADP + dTTP (R02093, EC 2.7.4.6). Catalysed by nucleoside-diphosphate kinase: Nme2, Nme3, Nme7, Nme1, Nme6, Nme4; adenylate/nucleoside-diphosphate kinase: Ak9.

[Pyrimidine ribonucleotide biosynthesis, UMP => UDP/UTP,CDP/CTP (module M00052, complete in this genome)]
Step 1: UMP <=> UDP. ATP + UMP <=> ADP + UDP (R00158, EC 2.7.4.14). Catalysed by UMP-CMP kinase: Cmpk1 (298410); UMP-CMP kinase 2, mitochondrial: Cmpk2 (314004).
Step 2: UDP <=> UTP. ATP + UDP <=> ADP + UTP (R00156, EC 2.7.4.6). Catalysed by nucleoside-diphosphate kinase: Nme2, Nme3, Nme7, Nme1, Nme6, Nme4; adenylate/nucleoside-diphosphate kinase: Ak9.
Step 3: UTP => CTP. ATP + UTP + Ammonia <=> ADP + Orthophosphate + CTP (R00571, EC 6.3.4.2). Catalysed by CTP synthase: Ctps1 (313560), Ctps2 (619580). Alternatively: ATP + UTP + L-Glutamine + H2O <=> ADP + Orthophosphate + CTP + L-Glutamate (R00573, EC 6.3.4.2). Catalysed by CTP synthase: Ctps1, Ctps2.
Step 4: CTP <=> CDP. ATP + CDP <=> ADP + CTP (R00570, EC 2.7.4.6). Catalysed by nucleoside-diphosphate kinase: Nme2, Nme3, Nme7, Nme1, Nme6, Nme4; adenylate/nucleoside-diphosphate kinase: Ak9.

[Deoxyribonucleotide biosynthesis, ADP/GDP/CDP/UDP => dATP/dGTP/dCTP/dUTP (module M00053, complete in this genome)]
Step 1: ADP => dADP. dADP + Thioredoxin disulfide + H2O <=> Thioredoxin + ADP (R02017, EC 1.17.4.1). Catalysed by ribonucleoside-diphosphate reductase subunit M1: Rrm1; ribonucleoside-diphosphate reductase subunit M2: Rrm2b, Rrm2.
Step 2: dADP => dATP. ATP + dADP <=> ADP + dATP (R01137, EC 2.7.4.6). Catalysed by nucleoside-diphosphate kinase: Nme2, Nme3, Nme7, Nme1, Nme6, Nme4; adenylate/nucleoside-diphosphate kinase: Ak9.
Step 3: New starting compound: GDP => dGDP. dGDP + Thioredoxin disulfide + H2O <=> GDP + Thioredoxin (R02019, EC 1.17.4.1). Catalysed by ribonucleoside-diphosphate reductase subunit M1: Rrm1; ribonucleoside-diphosphate reductase subunit M2: Rrm2b, Rrm2.
Step 4: dGDP => dGTP. ATP + dGDP <=> ADP + dGTP (R01857, EC 2.7.4.6). Catalysed by nucleoside-diphosphate kinase: Nme2, Nme3, Nme7, Nme1, Nme6, Nme4; adenylate/nucleoside-diphosphate kinase: Ak9.
Step 5: New starting compound: CDP => dCDP. dCDP + Thioredoxin disulfide + H2O <=> Thioredoxin + CDP (R02024, EC 1.17.4.1). Catalysed by ribonucleoside-diphosphate reductase subunit M1: Rrm1; ribonucleoside-diphosphate reductase subunit M2: Rrm2b, Rrm2.
Step 6: dCDP <=> dCTP. ATP + dCDP <=> ADP + dCTP (R02326, EC 2.7.4.6). Catalysed by nucleoside-diphosphate kinase: Nme2, Nme3, Nme7, Nme1, Nme6, Nme4; adenylate/nucleoside-diphosphate kinase: Ak9.
Step 7: New starting compound: UDP => dUDP. Reaction R02018 (Rrm1, Rrm2b, Rrm2), as in step 1 of module M00938.
Step 8: dUDP <=> dUTP. Reaction R02331 (Nme2, Nme3, Nme7, Nme1, Nme6, Nme4, Ak9), as in step 2 of module M00938.

[De novo pyrimidine biosynthesis, glutamine (+ PRPP) => UMP (module M00051, partly present)]
Step 1: L-Glutamine => Carbamoyl phosphate. 2 ATP + L-Glutamine + HCO3- + H2O <=> 2 ADP + Orthophosphate + L-Glutamate + Carbamoyl phosphate (R00575, EC 6.3.5.5). Catalysed by carbamoyl-phosphate synthase / aspartate carbamoyltransferase / dihydroorotase: Cad (24240).
Step 2: Carbamoyl phosphate => N-Carbamoyl-L-aspartate. Carbamoyl phosphate + L-Aspartate <=> Orthophosphate + N-Carbamoyl-L-aspartate (R01397, EC 2.1.3.2). Catalysed by carbamoyl-phosphate synthase / aspartate carbamoyltransferase / dihydroorotase: Cad.
Step 3: N-Carbamoyl-L-aspartate <=> (S)-Dihydroorotate. (S)-Dihydroorotate + H2O <=> N-Carbamoyl-L-aspartate (R01993, EC 3.5.2.3). Catalysed by carbamoyl-phosphate synthase / aspartate carbamoyltransferase / dihydroorotase: Cad.
Step 4: (S)-Dihydroorotate <=> Orotate. (S)-Dihydroorotate + Quinone <=> Orotate + Hydroquinone (R01868, EC 1.3.5.2). Catalysed by dihydroorotate dehydrogenase: Dhodh (65156).
Step 5: Orotate + 5-Phospho-alpha-D-ribose 1-diphosphate <=> Orotidine 5'-phosphate. Orotidine 5'-phosphate + Diphosphate <=> Orotate + 5-Phospho-alpha-D-ribose 1-diphosphate (R01870, EC 2.4.2.10). Catalysed by uridine monophosphate synthetase: Umps (288051).
Step 6: Orotidine 5'-phosphate => UMP. Orotidine 5'-phosphate <=> UMP + CO2 (R00965, EC 4.1.1.23). Catalysed by uridine monophosphate synthetase: Umps.

[Further reactions]
- UMP => Uridine. UMP + H2O <=> Uridine + Orthophosphate (R00963, EC 3.1.3.5). Catalysed by 5'-nucleotidase: Nt5c1a (313574), Nt5m (287368), Nt5c1b (298881), Nt5c2 (100363253), Nt5c (100360582); 5'-nucleotidase: Nt5e (58813).
- Uridine => UMP. ATP + Uridine <=> ADP + UMP (R00964, EC 2.7.1.48). Catalysed by uridine kinase: Uckl1 (499956), Uck1 (311864), Uck2 (304944).
- Uridine => UMP. UTP + Uridine <=> UDP + UMP (R00967). Catalysed by uridine kinase: Uckl1, Uck1, Uck2.
- Uridine => UMP. GTP + Uridine <=> GDP + UMP (R00968, EC 2.7.1.48). Catalysed by uridine kinase: Uckl1, Uck1, Uck2.
- Uridine => UMP. ITP + Uridine <=> IDP + UMP (R00970). Catalysed by uridine kinase: Uckl1, Uck1, Uck2.
- Uridine <=> Uracil. Uridine + Orthophosphate <=> Uracil + alpha-D-Ribose 1-phosphate (R01876, EC 2.4.2.3). Catalysed by uridine phosphorylase: Upp2 (295620), Upp1 (289801).
- Uridine => UMP. dGTP + Uridine <=> dGDP + UMP (R01880). Catalysed by uridine kinase: Uckl1, Uck1, Uck2.
- Uridine => UMP. dTTP + Uridine <=> dTDP + UMP (R02097). Catalysed by uridine kinase: Uckl1, Uck1, Uck2.
- Uridine => UMP. dCTP + Uridine <=> dCDP + UMP (R02327). Catalysed by uridine kinase: Uckl1, Uck1, Uck2.
- Uridine => UMP. dUTP + Uridine <=> dUDP + UMP (R02332). Catalysed by uridine kinase: Uckl1, Uck1, Uck2.
- UDP => UMP. UDP + H2O <=> UMP + Orthophosphate (R00155, EC 3.6.1.5, 3.6.1.6). Catalysed by apyrase: Entpd1 (64519), Entpd3 (316077), Entpd8 (613267); ectonucleoside triphosphate diphosphohydrolase 5/6: Entpd6 (85260), Entpd5 (314312); soluble calcium-activated nucleotidase 1: Cant1 (246272); ectonucleoside triphosphate diphosphohydrolase 4: Entpd4 (361063).
- dUMP => dUDP. ATP + dUMP <=> ADP + dUDP (R02098, EC 2.7.4.9). Catalysed by dTMP kinase: Dtymk.
- dUMP => Deoxyuridine. dUMP + H2O <=> Deoxyuridine + Orthophosphate (R02102, EC 3.1.3.5, 3.1.3.89). Catalysed by 5'-nucleotidase: Nt5c1a, Nt5m, Nt5c1b, Nt5c2, Nt5c; 5'-deoxynucleotidase: Hddc2 (361462); 5'-nucleotidase: Nt5e.
- Deoxyuridine => dUMP. ATP + Deoxyuridine <=> ADP + dUMP (R02099, EC 2.7.1.21). Catalysed by thymidine kinase: Tk1 (24834), Tk2 (291824).
- Deoxyuridine <=> Uracil. Deoxyuridine + Orthophosphate <=> Uracil + 2-Deoxy-D-ribose 1-phosphate (R02484, EC 2.4.2.3, 2.4.2.4). Catalysed by uridine phosphorylase: Upp2, Upp1; thymidine phosphorylase: Tymp (315219).
- dTMP => Thymidine. dTMP + H2O <=> Thymidine + Orthophosphate (R01569, EC 3.1.3.5, 3.1.3.89). Catalysed by 5'-nucleotidase: Nt5c1a, Nt5m, Nt5c1b, Nt5c2, Nt5c; 5'-deoxynucleotidase: Hddc2; 5'-nucleotidase: Nt5e.
- Thymidine => dTMP. ATP + Thymidine <=> ADP + dTMP (R01567, EC 2.7.1.21). Catalysed by thymidine kinase: Tk1, Tk2.
- Thymidine <=> Thymine + 2-Deoxy-D-ribose 1-phosphate. Thymidine + Orthophosphate <=> Thymine + 2-Deoxy-D-ribose 1-phosphate (R01570, EC 2.4.2.4). Catalysed by thymidine phosphorylase: Tymp.
- dTDP => dTMP. dTDP + H2O <=> dTMP + Orthophosphate (R02092, EC 3.6.1.5). Catalysed by apyrase: Entpd1, Entpd3, Entpd8.
- dTTP => dTDP. dTTP + H2O <=> dTDP + Orthophosphate (R02095, EC 3.6.1.5). Catalysed by apyrase: Entpd1, Entpd3, Entpd8.
- dTTP => dTMP. dTTP + H2O <=> dTMP + Diphosphate (R11323, EC 3.6.1.9). Catalysed by ectonucleotide pyrophosphatase/phosphodiesterase family member 1/3: Enpp1 (85496), Enpp3 (54410).
- UTP => UDP. UTP + H2O <=> UDP + Orthophosphate (R00159, EC 3.6.1.5). Catalysed by apyrase: Entpd1, Entpd3, Entpd8.
- UTP => UMP. UTP + H2O <=> UMP + Diphosphate (R00662, EC 3.6.1.9). Catalysed by ectonucleotide pyrophosphatase/phosphodiesterase family member 1/3: Enpp1, Enpp3.
- CTP => CMP. CTP + H2O <=> CMP + Diphosphate (R00515, EC 3.6.1.9). Catalysed by ectonucleotide pyrophosphatase/phosphodiesterase family member 1/3: Enpp1, Enpp3.
- Cytidine => CMP. ATP + Cytidine <=> ADP + CMP (R00513, EC 2.7.1.48). Catalysed by uridine kinase: Uckl1, Uck1, Uck2.
- CMP => Cytidine. CMP + H2O <=> Cytidine + Orthophosphate (R00511, EC 3.1.3.5, 3.1.3.91). Catalysed by 5'-nucleotidase: Nt5c1a, Nt5m, Nt5c1b, Nt5c2, Nt5c; 5'-nucleotidase: Nt5e; 7-methylguanosine nucleotidase: Nt5c3a (312373), Nt5c3b (360629).
- Cytidine => CMP. UTP + Cytidine <=> UDP + CMP (R00516). Catalysed by uridine kinase: Uckl1, Uck1, Uck2.
- CMP <=> CDP. ATP + CMP <=> ADP + CDP (R00512, EC 2.7.4.14). Catalysed by UMP-CMP kinase: Cmpk1; UMP-CMP kinase 2, mitochondrial: Cmpk2.
- CDP => CMP. CDP + H2O <=> CMP + Orthophosphate (R00514, EC 3.6.1.5). Catalysed by apyrase: Entpd1, Entpd3, Entpd8.
- dCTP => dCMP. dCTP + H2O <=> dCMP + Diphosphate (R01668, EC 3.6.1.12). Catalysed by dCTP diphosphatase: Dctpp1 (192252).
- dCMP => dUMP. dCMP + H2O <=> dUMP + Ammonia (R01663, EC 3.5.4.12). Catalysed by dCMP deaminase: Dctd (290741).
- dCMP => Deoxycytidine. dCMP + H2O <=> Deoxycytidine + Orthophosphate (R01664, EC 3.1.3.5, 3.1.3.89). Catalysed by 5'-nucleotidase: Nt5c1a, Nt5m, Nt5c1b, Nt5c2, Nt5c; 5'-deoxynucleotidase: Hddc2; 5'-nucleotidase: Nt5e.
- Deoxycytidine => dCMP. ATP + Deoxycytidine <=> ADP + dCMP (R01666, EC 2.7.1.74). Catalysed by deoxycitidine/deoxyadenosine/deoxyguanosine kinase: Dck (79127).
- dCMP <=> dCDP. ATP + dCMP <=> ADP + dCDP (R01665, EC 2.7.4.14). Catalysed by UMP-CMP kinase: Cmpk1; UMP-CMP kinase 2, mitochondrial: Cmpk2.
- 2'-Deoxy-5-hydroxymethylcytidine-5'-diphosphate => 2'-Deoxy-5-hydroxymethylcytidine-5'-triphosphate. 2'-Deoxy-5-hydroxymethylcytidine-5'-diphosphate + ATP <=> 2'-Deoxy-5-hydroxymethylcytidine-5'-triphosphate + ADP (R00139, EC 2.7.4.6). Catalysed by nucleoside-diphosphate kinase: Nme2, Nme3, Nme7, Nme1, Nme6, Nme4.
- Deoxycytidine => Deoxyuridine. Deoxycytidine + H2O <=> Deoxyuridine + Ammonia (R02485, EC 3.5.4.5). Catalysed by cytidine deaminase: Cda (362638).
- Cytidine => CMP. GTP + Cytidine <=> GDP + CMP (R00517, EC 2.7.1.48). Catalysed by uridine kinase: Uckl1, Uck1, Uck2.
- Cytidine => CMP. dATP + Cytidine <=> dADP + CMP (R01548). Catalysed by uridine kinase: Uckl1, Uck1, Uck2.
- Cytidine => Uridine. Cytidine + H2O <=> Uridine + Ammonia (R01878, EC 3.5.4.5). Catalysed by cytidine deaminase: Cda.
- Cytidine => CMP. dGTP + Cytidine <=> dGDP + CMP (R02091). Catalysed by uridine kinase: Uckl1, Uck1, Uck2.
- Cytidine => CMP. dCTP + Cytidine <=> dCDP + CMP (R02371). Catalysed by uridine kinase: Uckl1, Uck1, Uck2.
- Cytidine => CMP. dUTP + Cytidine <=> dUDP + CMP (R02372). Catalysed by uridine kinase: Uckl1, Uck1, Uck2.
- CTP => CDP. CTP + H2O <=> CDP + Orthophosphate (R00569, EC 3.6.1.5). Catalysed by apyrase: Entpd1, Entpd3, Entpd8.
- P1,P4-Bis(5'-uridyl) tetraphosphate => UTP. P1,P4-Bis(5'-uridyl) tetraphosphate + H2O <=> UTP + UMP (R00969, EC 3.6.1.17). Catalysed by bis(5'-nucleosidyl)-tetraphosphatase: Nudt2 (297998).

[Compounds on the reference map, across all species]
UDP; DNA; RNA; CMP; CTP; L-Glutamine; UTP; Urea; beta-Alanine; UMP; Uracil; CDP; 5-Phospho-alpha-D-ribose 1-diphosphate; Carbamoyl phosphate; Thymine; Thymidine; 3-Oxopropanoate; dCMP; Orotate; Uridine; (S)-Dihydroorotate; dTDP; dTMP; dUMP; Cytosine; Malonate; 5,6-Dihydrouracil; N-Carbamoyl-L-aspartate; dCTP; dTTP; dUTP; Cytidine; Deoxyuridine; 2-Deoxy-D-ribose 1-phosphate; dCDP; Barbiturate; Deoxycytidine; 3',5'-Cyclic CMP; 3-Hydroxypropanoate; Orotidine 5'-phosphate; Pseudouridine 5'-phosphate; (R)-3-Amino-2-methylpropanoate; dUDP; 3'-UMP; Carbamate; Pseudouridine; Methylmalonate; 2',3'-Cyclic CMP; 2',3'-Cyclic UMP; 5-Methylcytosine; 3-Ureidopropionate; 5-Hydroxymethyldeoxycytidylate; 5-Methylbarbiturate; 3'-CMP; P1,P4-Bis(5'-uridyl) tetraphosphate; 2'-Deoxy-5-hydroxymethylcytidine-5'-diphosphate; 2'-Deoxy-5-hydroxymethylcytidine-5'-triphosphate; 3-Oxo-3-ureidopropanoate; (Z)-3-Ureidoacrylate peracid; (Z)-3-Peroxyaminoacrylate; Aminoacrylate; Ureidoacrylate; 3-Oxo-3-ureidoisobutyrate; (R)-5,6-Dihydrothymine; (R)-3-Ureidoisobutyrate; 3',5'-Cyclic UMP

[Modules complete in this genome]
- Pyrimidine degradation, uracil => beta-alanine, thymine => 3-aminoisobutanoate (M00046)
- Pyrimidine ribonucleotide biosynthesis, UMP => UDP/UTP,CDP/CTP (M00052)
- Deoxyribonucleotide biosynthesis, ADP/GDP/CDP/UDP => dATP/dGTP/dCTP/dUTP (M00053)
- Pyrimidine deoxyribonucleotide biosynthesis, UDP => dTTP (M00938)

[Related pathways]
- Pentose phosphate pathway; Arginine biosynthesis; Alanine, aspartate and glutamate metabolism; Valine, leucine and isoleucine degradation; beta-Alanine metabolism
